Clusters of the STRING functional association network
Organism: Pyrococcus horikoshii OT3

Mixed, incl. tRNA methyl transferase HUP domain, and Elp3/MiaA/NifB-like, radical SAM core domain: PH1504, PH1505, PH1506, PH1964, PH1966, PH1968
Mixed, incl. ASCH domain, and Domain of unknown function DUF835: PH1507, PHS058, PHS059, PH1922, PH1927
Elongator protein 3, MiaB family, Radical SAM, and RNA methyltransferase activity: PH0266, PH1164, PH1166, PH1167, PH1945
Mixed, incl. RNA (C5-cytosine) methyltransferase, and Thil, AANH domain: PH0850, PH0851, PH1076, PH1078, PH1313, PH1314, PH1315, PH1374, PH1376, PH1377, PH1378, PH1380, PH1688, PH1690, PH1784, PH1785, PH1786, PH1787
Mixed, incl. Thil, AANH domain, and NusB-like superfamily: PH0850, PH0851, PH1076, PH1078, PH1313, PH1314, PH1315, PH1784, PH1785, PH1786, PH1787
Thil, AANH domain, and Peptidase family M54: PH1313, PH1784, PH1785, PH1786, PH1787
Mixed, incl. Methyltransferase domain, and Calcineurin-like phosphoesterase: PH1374, PH1376, PH1377, PH1378, PH1380
Mixed, incl. Oxidoreductase activity, acting on NAD(P)H, and Sulfur metabolism: PH0265, PH0674, PH0739, PH0879, PH0897, PH0941, PH0942, PH0943, PH0944, PH0945, PH0946, PH0979, PH1209, PH1288, PH1290, PH1291, PH1292, PH1294, PHS036, PH1399, PH1427, PH1428, PHS039, PH1429, PH1430, PH1431, PH1433, PH1434, PH1435, PH1436, PH1437, PH1439, PH1440, PH1446, PH1447, PH1448, PH1449, PH1450, PH1451, PH1452, PH1453, PH1454, PH1455, PH1456, PH1457, PH1458, PH1573, PH1580, PH1581
Mixed, incl. Oxidoreductase activity, acting on NAD(P)H, and Na+/H+ antiporter subunit: PH0941, PH0942, PH0943, PH0944, PH0946, PH1427, PH1428, PHS039, PH1429, PH1430, PH1431, PH1433, PH1434, PH1435, PH1437, PH1439, PH1440, PH1446, PH1447, PH1448, PH1449, PH1450, PH1451, PH1452, PH1453, PH1454, PH1455, PH1456
Mixed, incl. Oxidoreductase activity, acting on NAD(P)H, and MrpA C-terminal/MbhD: PH0941, PH0942, PH0943, PH0944, PH0946, PH1427, PH1428, PHS039, PH1429, PH1430, PH1431, PH1433, PH1434, PH1435, PH1437, PH1439, PH1440
Mixed, incl. Ferredoxin hydrogenase complex, and NADH dehydrogenase: PH1427, PH1428, PHS039, PH1429, PH1430, PH1431, PH1433, PH1434, PH1435, PH1437, PH1439, PH1440
Mixed, incl. Ferredoxin hydrogenase complex, and NADH dehydrogenase: PH1431, PH1433, PH1434, PH1435, PH1437, PH1439, PH1440
Initiation factor: PH0605, PH0961, PH1568, PH1706, PH1774
Mixed, incl. MrpA C-terminal/MbhD, and NADH-ubiquinone/plastoquinone oxidoreductase chain 4L: PH1427, PH1428, PHS039, PH1429, PH1430
Mixed, incl. MrpA C-terminal/MbhD, and Oxidative phosphorylation: PH0941, PH0942, PH0943, PH0944, PH0946
Oxidative phosphorylation, and NADH-ubiquinone/plastoquinone oxidoreductase chain 4L: PH1446, PH1447, PH1448, PH1449, PH1450, PH1451, PH1452, PH1453, PH1454, PH1455, PH1456
Oxidoreductase activity, acting on NAD(P)H: PH1446, PH1447, PH1449, PH1450, PH1451
Mixed, incl. Sulfur metabolism, and ATPase complex: PH0265, PH0674, PH0739, PH0879, PH0897, PH0979, PH1209, PH1288, PH1290, PH1291, PH1292, PH1294, PHS036, PH1399, PH1573, PH1580, PH1581
ATPase complex, and Peptidase A31 family: PH0674, PH0739, PH0879, PH0897, PH0979, PH1399, PH1573
Sulfur metabolism, and Domain of unknown function (DUF1884): PH1209, PH1290, PH1291, PH1292, PH1294, PHS036
Mixed, incl. Methanocaldococcus jannaschii dihydropteroate synthase-like, MBL-fold metallo hydrolase domain, and MTH1175 domain: PH0311, PH0626, PH0822, PH0874, PH0881, PH0882, PH0883, PH0982, PH0983, PH1079, PH1227, PH1382, PH1383, PH1384, PH1385
MTH1175 domain, and CobQ/CobB/MinD/ParA nucleotide binding domain: PH0822, PH0982, PH0983, PH1227, PH1383
SUF system FeS cluster assembly, SufBD, and FeS cluster assembly SUF system, ATPase SufC: PH0311, PH0626, PH0882, PH0883, PH1384, PH1385
Mixed, incl. Dolichyl-phosphate-mannose-protein mannosyltransferase, and Archaeal transcriptional regulator TrmB: PH0086, PH0087, PH0088, PH0089, PH0090
Mostly uncharacterized, incl. DEAD/H associated, and Phosphoesterase, MJ0037: PH0197, PH0199, PH0214, PH0641, PH0724, PH0760, PH1110, PH1310, PH1327, PH1329, PH1333, PH1334, PH1335, PH1337, PH1338, PH1339, PH1340, PH1341, PH1342, PH1343, PH1344, PH1468, PH1469
Mixed, incl. PFTB repeat, and Tubulin/FtsZ, GTPase domain: PH1334, PH1335, PH1337, PH1338, PH1339, PH1340, PH1341, PH1342, PH1343, PH1344
Mixed, incl. PFTB repeat, and Tubulin/FtsZ, GTPase domain: PH1334, PH1335, PH1337, PH1338, PH1339
Uncharacterized: PH1340, PH1341, PH1342, PH1343, PH1344
Mixed, incl. DEAD/H associated, and Phosphoesterase, MJ0037: PH0197, PH0199, PH0641, PH0724, PH1110, PH1310, PH1329
Mixed, incl. Protein of unknown function DUF257, and Sulfolobus virus STSV1, Orf64: PH0517, PH0518, PH0519, PH0521, PH0522, PH1137, PH1139, PH1140, PH1141, PH1142, PH1941, PH1943
Mixed, incl. Sulfolobus virus STSV1, Orf64, and (Uracil-5)-methyltransferase family: PH1137, PH1139, PH1140, PH1141, PH1142, PH1941, PH1943
Protein of unknown function DUF257, and Sulfite exporter TauE/SafE: PH0517, PH0518, PH0519, PH0521, PH0522
Mixed, incl. ATP-cone domain, and Response to metal ion: PH0102, PH0103, PH0104, PH0106, PH0107, PH0149, PH0150, PH0828, PH0991, PH0992
Mixed, incl. Calcineurin-like phosphoesterase, and Glutamine amidotransferase type 2 domain: PH0102, PH0103, PH0104, PH0106, PH0107
Mixed, incl. ABC-2 transporter, and ABC transporter-like, ATP-binding domain: PH0226, PH0227, PH0228, PH0389, PH0575, PH0577, PH0578, PH0579, PH0580, PH0581, PH0820, PH0821, PH0865, PH0869, PH0870, PH0871, PH0872, PH0873, PH1224, PH1225, PH1226, PH1228, PH1229, PH1230, PH1231, PH1270, PH1365, PH1366, PH1367, PH1368, PH1369, PH1489, PH1490, PH1531, PH1532, PH1533, PH1534, PH1613, PH1615, PH1620, PH1806, PH1807, PH1846, PH1848, PH1849, PH1850, PH1851
Mixed, incl. ABC-2 transporter, and ABC transporter-like, ATP-binding domain: PH0226, PH0227, PH0228, PH0575, PH0577, PH0578, PH0579, PH0580, PH0581, PH0820, PH0821, PH0865, PH1224, PH1225, PH1226, PH1228, PH1229, PH1230, PH1231, PH1365, PH1366, PH1367, PH1368, PH1369, PH1489, PH1490, PH1531, PH1532, PH1533, PH1534, PH1846, PH1848, PH1849, PH1850, PH1851
Mixed, incl. ABC-2 transporter, and ABC-2 family transporter protein: PH0575, PH0577, PH0578, PH0579, PH0580, PH0581, PH0820, PH0821, PH0865, PH1365, PH1366, PH1367, PH1368, PH1369, PH1489, PH1490, PH1531, PH1532, PH1533, PH1534, PH1846, PH1848, PH1849, PH1850, PH1851
Mixed, incl. ABC-2 family transporter protein, and ABC-2 type transporter: PH0820, PH0821, PH0865, PH1365, PH1366, PH1367, PH1368, PH1369, PH1489, PH1490, PH1846, PH1848, PH1849, PH1850, PH1851
Mixed, incl. ABC-2 family transporter protein, and Domain of unknown function (DUF4162): PH0820, PH0821, PH0865, PH1365, PH1366, PH1367, PH1368, PH1369, PH1489, PH1490
Domain of unknown function (DUF4162), and ABC-2 family transporter protein: PH0820, PH0821, PH0865, PH1365, PH1366
